KEGG_2-PHOSPHOGLYCERATE_KINASE
Populus trichocarpa, PlantGSEA

2-phosphoglycerate kinase

Genes (2):
Potri.004G213500, Potri.009G009200
